L-methionine biosynthesis via de novo pathway in Mucilaginibacter gossypiicola

Class: Amino-acid biosynthesis. Proteins placed by automatic annotation (unreviewed entries).

Sub-pathway: L-homoserine from L-aspartate
Step 1 of 3: aspartate kinase (EC 2.7.2.4). Genes: SAMN05192574_1044 (A0A1H8J1E1), SAMN05192574_105423 (A0A1H8M7A8)
  L-aspartate + ATP = 4-phospho-L-aspartate + ADP [RHEA:23776]
Step 1 of 3: aspartate kinase (EC 2.7.2.4); homoserine dehydrogenase (EC 1.1.1.3). Genes: SAMN05192574_102936 (A0A1H8F2R7)
  L-aspartate + ATP = 4-phospho-L-aspartate + ADP [RHEA:23776]
  L-homoserine + NAD(+) = L-aspartate 4-semialdehyde + NADH + H(+) [RHEA:15757]
  L-homoserine + NADP(+) = L-aspartate 4-semialdehyde + NADPH + H(+) [RHEA:15761]
Step 2 of 3: aspartate-semialdehyde dehydrogenase (EC 1.2.1.11). Genes: asd (SAMN05192574_116103, A0A1H8TQ61)
  L-aspartate 4-semialdehyde + phosphate + NADP(+) = 4-phospho-L-aspartate + NADPH + H(+) [RHEA:24284]
Step 3 of 3: homoserine dehydrogenase (EC 1.1.1.3). Genes: SAMN05192574_101421 (A0A1H8ABK9)
  L-homoserine + NADP(+) = L-aspartate 4-semialdehyde + NADPH + H(+) [RHEA:15761]

Sub-pathway: L-methionine from L-homocysteine (MetE route)
Step 1 of 1: 5-methyltetrahydropteroyltriglutamate--homocysteine S-methyltransferase (EC 2.1.1.14). Genes: metE (SAMN05192574_101579, A0A1H8AM27)
  5-methyltetrahydropteroyltri-L-glutamate + L-homocysteine = tetrahydropteroyltri-L-glutamate + L-methionine [RHEA:21196]

Sub-pathway: L-methionine from L-homocysteine (MetH route)
Step 1 of 1: methionine synthase (EC 2.1.1.13). Genes: SAMN05192574_109175 (A0A1H8QXB9)
  (6S)-5-methyl-5,6,7,8-tetrahydrofolate + L-homocysteine = (6S)-5,6,7,8-tetrahydrofolate + L-methionine [RHEA:11172]

Sub-pathway: O-acetyl-L-homoserine from L-homoserine
Step 1 of 1: homoserine O-acetyltransferase (EC 2.3.1.31). Genes: metXA (SAMN05192574_101422, A0A1H8A9S5)
  L-homoserine + acetyl-CoA = O-acetyl-L-homoserine + CoA [RHEA:13701]
